A KEGG organism pathway
Organism: Chlamydomonas reinhardtii (Eukaryotes > Plants > Green algae > Chlorophyceae)
The steps and any description are KEGG's general ones. This genome's genes are matched to them by orthology.
Only part of this genome's gene assignments is listed here.

## Reactions
  L-Methionine => S-Adenosyl-L-methionine. Orthophosphate + Diphosphate + S-Adenosyl-L-methionine <=> ATP + L-Methionine + H2O (R00177, EC 2.5.1.6). Catalysed by S-adenosylmethionine synthetase: CHLRE_06g250200v5.
  3-Dehydroshikimate => 3,5-Dehydroshikimate. 3-Dehydroshikimate + NADP+ <=> 3,5-Dehydroshikimate + NADPH + H+ (R12885, EC 1.1.1.25). Catalysed by 3-dehydroquinate dehydratase / shikimate dehydrogenase: CHLRE_08g380201v5.

The pathway described above: Biosynthesis of various plant secondary metabolites - Chlamydomonas reinhardtii
KEGG pathway cre00999
Class: Metabolism > Biosynthesis of other secondary metabolites
